L-leucine biosynthesis in Roseovarius indicus

Class: Amino-acid biosynthesis. Proteins placed by automatic annotation (unreviewed entries).

Sub-pathway: L-leucine from 3-methyl-2-oxobutanoate
Step 1 of 4: 2-isopropylmalate synthase (EC 2.3.3.13). Genes: leuA (XM52_20635, A0A0T5P4I0)
  3-methyl-2-oxobutanoate + acetyl-CoA + H2O = (2S)-2-isopropylmalate + CoA + H(+) [RHEA:21524]
Step 2 of 4: 3-isopropylmalate dehydratase (EC 4.2.1.33). Genes: leuC (XM52_11750, A0A0T5P9T1), leuD (XM52_11745, A0A0T5PA01)
  (2R,3S)-3-isopropylmalate = (2S)-2-isopropylmalate [RHEA:32287]
Step 3 of 4: 3-isopropylmalate dehydrogenase (EC 1.1.1.85). Genes: leuB (XM52_11715, A0A0T5P8J1)
  (2R,3S)-3-isopropylmalate + NAD(+) = 4-methyl-2-oxopentanoate + CO2 + NADH [RHEA:32271]
Step 4 of 4: branched-chain-amino-acid transaminase (EC 2.6.1.42). Genes: ilvE (XM52_00805, A0A0T5PEE8)
  L-isoleucine + 2-oxoglutarate = (S)-3-methyl-2-oxopentanoate + L-glutamate [RHEA:24801]
  L-leucine + 2-oxoglutarate = 4-methyl-2-oxopentanoate + L-glutamate [RHEA:18321]
  L-valine + 2-oxoglutarate = 3-methyl-2-oxobutanoate + L-glutamate [RHEA:24813]
